# Sphingolipid metabolism - Tolypothrix tenuis
KEGG pathway ttq00600
Organism: Tolypothrix tenuis (Prokaryotes > Bacteria > Cyanobacteriota > Tolypothrix)
Derived from the reference map by orthology, which does not show that the pathway is active here.
Class: Metabolism > Lipid metabolism

[Reactions]
* N-Acylsphingosine => Glucosylceramide. UDP-glucose + N-Acylsphingosine <=> UDP + Glucosylceramide (R01497, EC 2.4.1.80). Catalysed by ceramide glucosyltransferase: NIES37_27240.
* Glucosylceramide => N-Acylsphingosine. Glucosylceramide + H2O <=> D-Glucose + N-Acylsphingosine (R01498, EC 3.2.1.45). Catalysed by non-lysosomal glucosylceramidase: NIES37_63430.
* D-Glucosylsphingosine => Sphingosine. D-Glucosylsphingosine + H2O <=> D-Glucose + Sphingosine (R13178, EC 3.2.1.45). Catalysed by non-lysosomal glucosylceramidase: NIES37_63430.
